Organism: Prasinoderma coloniale
Source: MapMan bin assignment (PLAZA 5.0)

4-hydroxyphenylpyruvate dioxygenase (1):
PRCOL_00001771

Methyltransferase (1):
PRCOL_00002005

Phytol kinase (2):
PRCOL_00004595, PRCOL_00002845

Phytyl-phosphate kinase (1):
PRCOL_00000954

MapMan bin: Redox homeostasis > tocopherol biosynthesis
Identifier: 10.6
Parent bin: Redox homeostasis
Child terms with annotated genes: Redox homeostasis > tocopherol biosynthesis > 4-hydroxyphenylpyruvate dioxygenase (HPPD) (1); Redox homeostasis > tocopherol biosynthesis > gamma-tocopherol methyltransferase (VTE4/TMT) (1); Redox homeostasis > tocopherol biosynthesis > phytol kinase (VTE5) (2); Redox homeostasis > tocopherol biosynthesis > phytyl-phosphate kinase (VTE6) (1)
